Riboflavin biosynthesis in Puniceibacterium sediminis

Class: Cofactor biosynthesis. Proteins placed by automatic annotation (unreviewed entries).

Sub-pathway: 2-hydroxy-3-oxobutyl phosphate from D-ribulose 5-phosphate
Step 1 of 1: 3,4-dihydroxy-2-butanone-4-phosphate synthase (EC 4.1.99.12). Genes: ribB (SAMN06265370_101151, A0A238UV71)
  D-ribulose 5-phosphate = (2S)-2-hydroxy-3-oxobutyl phosphate + formate + H(+) [RHEA:18457]

Sub-pathway: 5-amino-6-(D-ribitylamino)uracil from GTP
Step 1 of 4: GTP cyclohydrolase II (EC 3.5.4.25). Genes: ribA (SAMN06265370_102165, A0A238VGY9)
  GTP + 4 H2O = 2,5-diamino-6-hydroxy-4-(5-phosphoribosylamino)-pyrimidine + formate + 2 phosphate + 3 H(+) [RHEA:23704]
Step 2 of 4: diaminohydroxyphosphoribosylaminopyrimidine deaminase (EC 3.5.4.26); 5-amino-6-(5-phosphoribosylamino)uracil reductase (EC 1.1.1.193). Genes: SAMN06265370_101472 (A0A238V3J2)
  2,5-diamino-6-hydroxy-4-(5-phosphoribosylamino)-pyrimidine + H2O + H(+) = 5-amino-6-(5-phospho-D-ribosylamino)uracil + NH4(+) [RHEA:21868]
  5-amino-6-(5-phospho-D-ribitylamino)uracil + NADP(+) = 5-amino-6-(5-phospho-D-ribosylamino)uracil + NADPH + H(+) [RHEA:17845]

Sub-pathway: riboflavin from 2-hydroxy-3-oxobutyl phosphate and 5-amino-6-(D-ribitylamino)uracil
Step 1 of 2: 6,7-dimethyl-8-ribityllumazine synthase (EC 2.5.1.78). Genes: ribH (SAMN06265370_10129, A0A238URK4), ribH (SAMN06265370_101152, A0A238UX49)
  (2S)-2-hydroxy-3-oxobutyl phosphate + 5-amino-6-(D-ribitylamino)uracil = 6,7-dimethyl-8-(1-D-ribityl)lumazine + phosphate + 2 H2O + H(+) [RHEA:26152]
